Novobiocin biosynthesis - Halopseudomonas sp. SMJS2
KEGG pathway hasm00401
Organism: Halopseudomonas sp. SMJS2 (Prokaryotes > Bacteria > other Gammaproteobacteria > Halopseudomonas)
The steps and any description are KEGG's general ones. This genome's genes are matched to them by orthology.
Class: Metabolism > Biosynthesis of other secondary metabolites

[Reactions]
L-Tyrosine <=> 3-(4-Hydroxyphenyl)pyruvate. L-Tyrosine + 2-Oxoglutarate <=> 3-(4-Hydroxyphenyl)pyruvate + L-Glutamate (R00734, EC 2.6.1.57, 2.6.1.9). Catalysed by histidinol-phosphate aminotransferase: hisC (QAO71_03230); aromatic-amino-acid transaminase: QAO71_07625.
Prephenate => 3-(4-Hydroxyphenyl)pyruvate. Prephenate + NAD+ <=> 3-(4-Hydroxyphenyl)pyruvate + CO2 + NADH + H+ (R01728, EC 1.3.1.12). Catalysed by cyclohexadieny/prephenate dehydrogenase / 3-phosphoshikimate 1-carboxyvinyltransferase: QAO71_10165.
